Organism: Candidatus Mcinerneyibacterium aminivorans. Proteins placed by automatic annotation (unreviewed entries).

Sub-pathway: protein N(6)-(lipoyl)lysine from octanoyl-[acyl-carrier-protein]
Step 2 of 2: lipoyl synthase (EC 2.8.1.8). Genes: lipA (FXF47_09305, A0A5D0MIP6)
  [[Fe-S] cluster scaffold protein carrying a second [4Fe-4S](2+) cluster] + N(6)-octanoyl-L-lysyl-[protein] + 2 oxidized [2Fe-2S]-[ferredoxin] + 2 S-adenosyl-L-methionine + 4 H(+) = [[Fe-S] cluster scaffold protein] + N(6)-[(R)-dihydrolipoyl]-L-lysyl-[protein] + 4 Fe(3+) + 2 hydrogen sulfide + 2 5'-deoxyadenosine + 2 L-methionine + 2 reduced [2Fe-2S]-[ferredoxin] [RHEA:16585]

Pathway: protein lipoylation via endogenous pathway (protein modification) in Candidatus Mcinerneyibacterium aminivorans.
